Clusters of the STRING functional association network
Organism: Pseudomonas poae RE*1-1-14
Each line gives the genes, then the name.

AGE25528.1, AGE25529.1, AGE27820.1, AGE27881.1, AGE28529.1 -> Mixed, incl. Acetyltransferase (GNAT) domain, and Nucleoside diphosphate pyrophosphatase
AGE24571.1, AGE24692.1, AGE24695.1, AGE24697.1, AGE24698.1, AGE25128.1, AGE26592.1, AGE27364.1, AGE27366.1, AGE27475.1, AGE27476.1, AGE27849.1, AGE27850.1, AGE27851.1, AGE27852.1, AGE27853.1, AGE28526.1, AGE28527.1, AGE28528.1 -> Mostly uncharacterized, incl. Beta-glucan metabolic process, and Nucleoplasm
AGE24571.1, AGE24692.1, AGE24695.1, AGE24697.1, AGE24698.1, AGE25128.1, AGE26592.1, AGE27364.1, AGE27366.1, AGE28526.1, AGE28527.1, AGE28528.1 -> Mixed, incl. Beta-glucan metabolic process, and ThiF family
AGE24571.1, AGE25128.1, AGE26592.1, AGE27364.1, AGE27366.1 -> Mixed, incl. Oxidoreductase Oye-like, and Beta-glucan metabolic process
AGE27849.1, AGE27850.1, AGE27851.1, AGE27852.1, AGE27853.1 -> Mixed, incl. Nucleoplasm, and AAA domain
AGE25085.1, AGE25086.1, AGE26024.1, AGE26027.1, AGE26028.1, AGE26030.1, AGE26469.1, AGE26470.1, AGE26471.1, AGE26716.1, AGE26717.1, AGE26720.1 -> Mostly uncharacterized, incl. Sulfatase, and Protein of unknown function DUF454
AGE25085.1, AGE25086.1, AGE26024.1, AGE26027.1, AGE26028.1, AGE26030.1 -> Mixed, incl. Sulfatase, and Oxidoreductase activity, acting on a sulfur group of donors, disulfide as acceptor
AGE26469.1, AGE26470.1, AGE26471.1, AGE26716.1, AGE26717.1, AGE26720.1 -> Mixed, incl. Protein of unknown function DUF454, and MarR-type HTH domain
AGE24385.1, AGE24423.1, AGE24424.1, AGE24425.1, glnQ, AGE24427.1, AGE24591.1, AGE24592.1, AGE24593.1, AGE24594.1, AGE24745.1, AGE24746.1, AGE24747.1, AGE24748.1, AGE24749.1, AGE25644.1, AGE25645.1, AGE25646.1, AGE26125.1, AGE26126.1, AGE26127.1, AGE26128.1, AGE26129.1, AGE26130.1, AGE26131.1, AGE27034.1, AGE27035.1, AGE27036.1, AGE27037.1, AGE27038.1, AGE27972.1, AGE28035.1, AGE28036.1, AGE28037.1, AGE28038.1, AGE28199.1, AGE28200.1, AGE28201.1, AGE28485.1, AGE28486.1, AGE28487.1, AGE28547.1, AGE28548.1, AGE28549.1, AGE28550.1, AGE28551.1, AGE28603.1, AGE28604.1, AGE28605.1, AGE28606.1 -> Mixed, incl. Amino acid ABC transporter, permease protein, 3-TM domain, and ABC-type amino acid transporter activity
AGE24385.1, AGE24591.1, AGE24592.1, AGE24593.1, AGE24594.1, AGE24745.1, AGE24746.1, AGE24747.1, AGE24748.1, AGE24749.1, AGE25644.1, AGE25645.1, AGE25646.1, AGE26125.1, AGE26126.1, AGE26127.1, AGE26128.1, AGE26129.1, AGE26130.1, AGE26131.1, AGE27034.1, AGE27035.1, AGE27036.1, AGE27037.1, AGE27038.1, AGE27972.1, AGE28035.1, AGE28036.1, AGE28037.1, AGE28038.1, AGE28199.1, AGE28200.1, AGE28201.1, AGE28485.1, AGE28486.1, AGE28487.1, AGE28547.1, AGE28548.1, AGE28549.1, AGE28550.1, AGE28551.1, AGE28603.1, AGE28604.1, AGE28605.1, AGE28606.1 -> Mixed, incl. Amino acid ABC transporter, permease protein, 3-TM domain, and ABC-type amino acid transporter activity
AGE24385.1, AGE24591.1, AGE24592.1, AGE24593.1, AGE24594.1, AGE24745.1, AGE24746.1, AGE24747.1, AGE24748.1, AGE24749.1, AGE25644.1, AGE25645.1, AGE25646.1, AGE27034.1, AGE27035.1, AGE27036.1, AGE27037.1, AGE27038.1, AGE27972.1, AGE28035.1, AGE28036.1, AGE28037.1, AGE28038.1, AGE28485.1, AGE28486.1, AGE28487.1, AGE28547.1, AGE28548.1, AGE28549.1, AGE28550.1, AGE28551.1, AGE28603.1, AGE28604.1, AGE28605.1, AGE28606.1 -> Mixed, incl. Amino acid ABC transporter, permease protein, 3-TM domain, and ABC-type amino acid transporter activity
AGE24385.1, AGE24591.1, AGE24592.1, AGE24593.1, AGE24594.1, AGE25644.1, AGE25645.1, AGE25646.1, AGE27972.1, AGE28035.1, AGE28036.1, AGE28037.1, AGE28038.1, AGE28485.1, AGE28486.1, AGE28487.1, AGE28547.1, AGE28548.1, AGE28549.1, AGE28550.1, AGE28551.1, AGE28603.1, AGE28604.1, AGE28605.1, AGE28606.1 -> Mixed, incl. Amino acid ABC transporter, permease protein, 3-TM domain, and ABC-type amino acid transporter activity
AGE24385.1, AGE25644.1, AGE25645.1, AGE25646.1, AGE27972.1, AGE28035.1, AGE28036.1, AGE28037.1, AGE28038.1, AGE28485.1, AGE28486.1, AGE28487.1, AGE28603.1, AGE28604.1, AGE28605.1, AGE28606.1 -> Mixed, incl. Ionotropic glutamate receptor, C-terminal, and ABC-type amino acid transporter activity
AGE25644.1, AGE25645.1, AGE25646.1, AGE28603.1, AGE28604.1, AGE28605.1, AGE28606.1 -> Mixed, incl. Ionotropic glutamate receptor, C-terminal, and ABC-type amino acid transporter activity
AGE24385.1, AGE27972.1, AGE28485.1, AGE28486.1, AGE28487.1 -> Mixed, incl. Ionotropic glutamate receptor, C-terminal, and Solute-binding protein family 3, conserved site
AGE28547.1, AGE28548.1, AGE28549.1, AGE28550.1, AGE28551.1 -> Methyltransferase domain, and Amino acid ABC transporter, permease protein, 3-TM domain
AGE24745.1, AGE24746.1, AGE24747.1, AGE24748.1, AGE24749.1, AGE27034.1, AGE27035.1, AGE27036.1, AGE27037.1, AGE27038.1 -> Amino acid ABC transporter, permease protein, 3-TM domain, and Succinylglutamate desuccinylase/aspartoacylase
AGE27034.1, AGE27035.1, AGE27036.1, AGE27037.1, AGE27038.1 -> Succinylglutamate desuccinylase/aspartoacylase, and Amino acid ABC transporter, permease protein, 3-TM domain
AGE24745.1, AGE24746.1, AGE24747.1, AGE24748.1, AGE24749.1 -> Mixed, incl. Succinylglutamate desuccinylase/aspartoacylase, and Solute-binding protein family 3, conserved site
AGE26125.1, AGE26126.1, AGE26127.1, AGE26128.1, AGE26129.1, AGE26130.1, AGE26131.1 -> Mixed, incl. Putative serine dehydratase domain, and ABC transporter membrane protein permease protein ArtM/GltK/GlnP/TcyL/YhdX-like
AGE24293.1, AGE24294.1, mreD, mrdA, AGE27295.1, mrdB, mrdA-2, mtgA -> Mixed, incl. Penicillin-binding protein 2, and Peptidoglycan glycosyltransferase activity
AGE24423.1, AGE24424.1, AGE24425.1, glnQ, AGE24427.1 -> ABC transporter membrane protein permease protein ArtM/GltK/GlnP/TcyL/YhdX-like, and Ligand-gated channel activity
AGE25129.1, AGE25336.1, AGE26210.1, AGE27799.1, AGE27806.1, choW, choV, betI, betB, betA, AGE27812.1, AGE27813.1, AGE27815.1, AGE27816.1, AGE27817.1, AGE28587.1, hutC, AGE28589.1, hutU, AGE28591.1, AGE28592.1, AGE28593.1, AGE28594.1, hutH, hutH-2, hutI, hutG, AGE28663.1 -> Mixed, incl. Histidine catabolic process, and Choline metabolic process
AGE25129.1, AGE26210.1, AGE27799.1, AGE27806.1, choW, choV, AGE28587.1, hutC, AGE28589.1, hutU, AGE28591.1, AGE28592.1, AGE28593.1, AGE28594.1, hutH, hutH-2, hutI, hutG, AGE28663.1 -> Histidine catabolic process, and ABC-type glycine betaine transport system, substrate-binding domain
AGE28587.1, hutC, AGE28589.1, hutU, AGE28591.1, hutH, hutH-2, hutI, hutG, AGE28663.1 -> Histidine catabolic process
hutU, hutH, hutH-2, hutI, AGE28663.1 -> Formamide metabolic process
AGE27799.1, AGE27806.1, choW, choV, AGE28592.1, AGE28593.1, AGE28594.1 -> Choline transport, and Glycine betaine transport ATP-binding subunit
AGE27812.1, AGE27813.1, AGE27815.1, AGE27816.1, AGE27817.1 -> PmbA/TldA metallopeptidase domain 1, and DbpA RNA binding domain
dppF, dppD, AGE24257.1, AGE24258.1, AGE24259.1, AGE24261.1, AGE24262.1, AGE24263.1, AGE24485.1, AGE24486.1, AGE24487.1, AGE24488.1, AGE24489.1, AGE24490.1, AGE24491.1, AGE24492.1, AGE24493.1, AGE24980.1, AGE24989.1, AGE24990.1, AGE24991.1, AGE24992.1, AGE24993.1, AGE25364.1, AGE25365.1, AGE25366.1, AGE25367.1, AGE25368.1, AGE25369.1, AGE25443.1, AGE25444.1, AGE25445.1, AGE25446.1, AGE25447.1, AGE25448.1, AGE25449.1, AGE25632.1, AGE25633.1, AGE25634.1, AGE25653.1, AGE25657.1, AGE25863.1, AGE25864.1, AGE25865.1, AGE26117.1, AGE26118.1, AGE26119.1, AGE26120.1, AGE26824.1, AGE26829.1, AGE26830.1, AGE26831.1, AGE26832.1, AGE26833.1, AGE26834.1, AGE26835.1, AGE26839.1, AGE28104.1 -> Peptide transport, and Chloroalkane and chloroalkene degradation
dppF, dppD, AGE24257.1, AGE24258.1, AGE24259.1, AGE24261.1, AGE24262.1, AGE24263.1, AGE24487.1, AGE24488.1, AGE24489.1, AGE24490.1, AGE24491.1, AGE24980.1, AGE24989.1, AGE24990.1, AGE24991.1, AGE24992.1, AGE24993.1, AGE25364.1, AGE25365.1, AGE25366.1, AGE25367.1, AGE25368.1, AGE25369.1, AGE25445.1, AGE25446.1, AGE25447.1, AGE25448.1, AGE25449.1, AGE25632.1, AGE25633.1, AGE25634.1, AGE25653.1, AGE25657.1, AGE25863.1, AGE25864.1, AGE25865.1, AGE26117.1, AGE26118.1, AGE26119.1, AGE26120.1, AGE26824.1, AGE26829.1, AGE26830.1, AGE26831.1, AGE26832.1, AGE26833.1, AGE26834.1, AGE26835.1, AGE26839.1, AGE28104.1 -> Peptide transport, and Chloroalkane and chloroalkene degradation
dppF, dppD, AGE24257.1, AGE24258.1, AGE24259.1, AGE24261.1, AGE24262.1, AGE24263.1, AGE24487.1, AGE24488.1, AGE24489.1, AGE24490.1, AGE24491.1, AGE24989.1, AGE24990.1, AGE24991.1, AGE24992.1, AGE24993.1, AGE25445.1, AGE25446.1, AGE25447.1, AGE25448.1, AGE25449.1, AGE26117.1, AGE26118.1, AGE26119.1, AGE26120.1, AGE28104.1 -> Peptide transport
dppF, dppD, AGE24257.1, AGE24258.1, AGE24259.1, AGE24261.1, AGE24262.1, AGE24263.1, AGE24487.1, AGE24488.1, AGE24489.1, AGE24490.1, AGE24491.1, AGE24989.1, AGE24990.1, AGE24991.1, AGE24992.1, AGE24993.1, AGE28104.1 -> Dipeptide transport, and Oligopeptide/dipeptide transporter, C-terminal region
AGE24487.1, AGE24488.1, AGE24489.1, AGE24490.1, AGE24491.1, AGE24989.1, AGE24990.1, AGE24991.1, AGE24992.1, AGE24993.1 -> Oligopeptide/dipeptide transporter, C-terminal region, and N-terminal TM domain of oligopeptide transport permease C
AGE24487.1, AGE24488.1, AGE24489.1, AGE24490.1, AGE24491.1 -> Dipeptide transmembrane transport, and ATP-binding cassette (ABC) transporter complex, substrate-binding subunit-containing
AGE24989.1, AGE24990.1, AGE24991.1, AGE24992.1, AGE24993.1 -> Oligopeptide/dipeptide ABC transporter, C-terminal, and ABC transporter type 1, GsiC-like, N-terminal domain
dppF, dppD, AGE24257.1, AGE24258.1, AGE24259.1 -> Dipeptide transmembrane transport
AGE25445.1, AGE25446.1, AGE25447.1, AGE25448.1, AGE25449.1 -> Solute-binding protein family 5, and N-terminal TM domain of oligopeptide transport permease C
AGE24980.1, AGE25366.1, AGE25367.1, AGE25368.1, AGE25369.1, AGE25632.1, AGE25633.1, AGE25634.1, AGE25653.1, AGE25657.1, AGE25863.1, AGE25864.1, AGE25865.1, AGE26824.1, AGE26829.1, AGE26830.1, AGE26831.1, AGE26832.1, AGE26833.1, AGE26834.1, AGE26835.1, AGE26839.1 -> Mixed, incl. Chloroalkane and chloroalkene degradation, and D-amino-acid dehydrogenase activity
AGE24980.1, AGE25366.1, AGE25367.1, AGE25368.1, AGE25369.1, AGE25653.1, AGE25657.1, AGE26824.1, AGE26829.1, AGE26830.1, AGE26831.1, AGE26832.1, AGE26833.1, AGE26834.1, AGE26835.1, AGE26839.1 -> Mixed, incl. Chloroalkane and chloroalkene degradation, and Polyamine catabolic process
AGE25366.1, AGE25367.1, AGE25368.1, AGE25369.1, AGE26829.1, AGE26830.1, AGE26831.1, AGE26832.1, AGE26833.1, AGE26835.1, AGE26839.1 -> Mixed, incl. Polyamine catabolic process, and Dipeptide transport
